Organism: Vombatus ursinus. Proteins placed by automatic annotation (unreviewed entries).

Sub-pathway: dopamine from L-tyrosine
Step 1 of 2: tyrosine 3-monooxygenase (EC 1.14.16.2). Genes: TH (A0A4X2KVN4)
  (6R)-L-erythro-5,6,7,8-tetrahydrobiopterin + L-tyrosine + O2 = (4aS,6R)-4a-hydroxy-L-erythro-5,6,7,8-tetrahydrobiopterin + L-dopa [RHEA:18201]

Pathway: dopamine biosynthesis (catecholamine biosynthesis) in Vombatus ursinus.
